One subsystem of Corynebacterium-Pseudopelargi (paromita98/RECONSTRUCTION-OF-GENOME-SCALE-METABOLIC-MODEL), a genome-scale metabolic model of Corynebacterium pseudopelargi: 9 reactions and 3 genes.

reaction | equation | compartment | EC | gene rule | PMID
ATP:L-glutamate 5-phosphotransferase | ATP + L-Glutamate ⇌ ADP + L-Glutamyl 5-phosphate | cytosol | 2.7.2.11 | NZ_CP033898_1_569755_570837 | -
L-glutamate-5-semialdehyde:NADP+ 5-oxidoreductase (phosphorylating) | H+ + NADPH + L-Glutamyl 5-phosphate → Phosphate + NADP + L-Glutamate5-semialdehyde | cytosol | 1.2.1.41 | NZ_CP033898_1_572023_573108 | -
L-glutamate 5-semialdehyde dehydratase (spontaneous) | L-Glutamate5-semialdehyde → H2O + H+ + 1-Pyrroline-5-carboxylate | cytosol | - | - | -
L-Proline:NAD+ 5-oxidoreductase | 2 H+ + NADH + 1-Pyrroline-5-carboxylate → NAD + L-Proline | cytosol | 1.5.1.2 | NZ_CP033898_1_2120443_2119637 | -
proline oxidase | L-Proline + Ubiquinone-8 → H+ + 1-Pyrroline-5-carboxylate + Ubiquinol-8 | cytosol | 1.5.1.2 | NZ_CP033898_1_2120443_2119637 | -
L-Proline:NADP+ 5-oxidoreductase | 2 H+ + NADPH + 1-Pyrroline-5-carboxylate → NADP + L-Proline | cytosol | 1.5.1.2 | NZ_CP033898_1_2120443_2119637 | -
trans-4-Hydroxy-L-proline:NAD+ 5-oxidoreductase | NAD + trans-4-Hydroxy-L-proline → 2 H+ + NADH + 3-Hydroxy-L-1-pyrroline-5-carboxylate | cytosol | 1.5.1.2 | NZ_CP033898_1_2120443_2119637 | -
trans-4-Hydroxy-L-proline:NADP+ 5-oxidoreductase | NADP + trans-4-Hydroxy-L-proline → 2 H+ + NADPH + 3-Hydroxy-L-1-pyrroline-5-carboxylate | cytosol | 1.5.1.2 | NZ_CP033898_1_2120443_2119637 | -
(S)-4-Amino-5-oxopentanoate:NADP+ 5-oxidoreductase | NADPH + L-Glutamyl 1-phosphate → Phosphate + NADP + L-Glutamate1-semialdehyde | cytosol | 1.2.1.41 | NZ_CP033898_1_572023_573108 | -

Genes: NZ_CP033898_1_569755_570837, NZ_CP033898_1_2120443_2119637, NZ_CP033898_1_572023_573108

Subsystem: L-proline biosynthesis I